Organism: Prevotella intermedia. Proteins placed by automatic annotation (unreviewed entries).

Sub-pathway: protein N(6)-(lipoyl)lysine from lipoate
Step 1 of 2: lipoate--protein ligase (EC 6.3.1.20). Genes: lipA (D2S45_04665, A0A424Z905)
  L-lysyl-[lipoyl-carrier protein] + (R)-lipoate + ATP = N(6)-[(R)-lipoyl]-L-lysyl-[lipoyl-carrier protein] + AMP + diphosphate + H(+) [RHEA:49288]

Pathway: protein lipoylation via exogenous pathway (protein modification) in Prevotella intermedia.
